EMBL GEMs Enterococcus sulfureus ATCC 49903: Folate Metabolism
Organism: Enterococcus sulfureus ATCC 49903
9 reactions and 6 genes.
The model file names no subsystems; reactions are grouped by the subsystem or pathway that their identifiers have in BiGG, VMH, KEGG or MetaCyc, so a group may be only a fragment of its pathway.

1. Dihydrofolate reductase
   7,8-Dihydrofolate + NADP+ ⇌ NADPH + Folate  (cytosol)
   Genes: WP_016185328.1

2. Formate-tetrahydrofolate ligase, EC 6.3.4.3
   ATP + Formate + 5,6,7,8-Tetrahydrofolate → 10-Formyltetrahydrofolate + ADP + Phosphate  (cytosol)
   Genes: WP_016184588.1 or WP_016185456.1

3. Methenyltetrahydrofolate cyclohydrolase, EC 3.5.4.9
   H2O + 5,10-Methenyltetrahydrofolate ⇌ 10-Formyltetrahydrofolate + H+  (cytosol)
   Genes: WP_016184588.1 or WP_016185456.1

4. Glycolaldehyde dehydrogenase, EC 1.2.1.21
   Glycolaldehyde + H2O + NAD+ → Glycolate + 2 H+ + NADH  (cytosol)

5. Methylenetetrahydrofolate dehydrogenase (NADP), EC 1.5.1.5
   5,10-Methylenetetrahydrofolate + NADP+ ⇌ 5,10-Methenyltetrahydrofolate + NADPH  (cytosol)
   Genes: WP_016184588.1

6. Tetrahydrofolate aminomethyltransferase, EC 2.1.2.10
   H2O + 5,10-Methenyltetrahydrofolate → 5-Formyltetrahydrofolate + H+  (cytosol)
   Genes: WP_016185176.1

7. 5 formethyltetrahydrofolate cyclo ligase, EC 6.3.3.2
   5-Formyltetrahydrofolate + ATP → ADP + 5,10-Methenyltetrahydrofolate + Phosphate  (cytosol)
   Genes: WP_016185737.1

8. 5,10-methylenetetrahydrofolate reductase (NADH), EC 1.5.1.20
   2 H+ + 5,10-Methylenetetrahydrofolate + NADH → 5-Methyltetrahydrofolate + NAD+  (cytosol)
   Genes: WP_016184776.1

9. 5,10-methylenetetrahydrofolate reductase (NADH), EC 1.5.1.20
   H+ + 5,10-Methylenetetrahydrofolate + NADH → 5-Methyltetrahydrofolate + NAD+  (cytosol)
   Genes: WP_016184776.1